Pathway: Glutamatergic synapse - Talpa occidentalis (Iberian mole)
KEGG pathway tod04724
Organism: Talpa occidentalis (Iberian mole) (Eukaryotes > Animals > Mammals > Eulipotyphla)
Genes are placed on KEGG's reference pathway by orthology. The organism may not use every step.
Class: Organismal Systems > Nervous system

Glutamate is the major excitatory neurotransmitter in the mammalian central nervous system(CNS). Glutamate is packaged into synaptic vesicles in the presynaptic terminal. Once released into the synaptic cleft, glutamate acts on postsynaptic ionotropic glutamate receptors (iGluRs) to mediate fast excitatory synaptic transmission. Glutamate can also act on metabotropic glutamate receptors (mGluRs) and exert a variety of modulatory effects through their coupling to G proteins and the subsequent recruitment of second messenger systems. Presynaptically localized Group II and Group III mGluRs are thought to represent the classical inhibitory autoreceptor mechanism that suppresses excess glutamate release. After its action on these receptors, glutamate can be removed from the synaptic cleft by EAATs located either on the presynaptic terminal, neighboring glial cells, or the postsynaptic neuron. In glia, glutamate is converted to glutamine, which is then transported back to the presynaptic terminal and converted back to glutamate.

[Interactions and regulation (reference wiring, genes placed by orthology)]
- GRM7 activates GNAI3 group (GNAI3, GNAI1, GNAI2, GNAO1, GNB1, GNB2, GNB3, GNB4, GNB5, GNG2, GNG3, GNG4, GNG5, GNG7, GNG8, GNG10, GNG11, GNG12, GNG14, GNGT1, GNGT2, 119238256 [GNG10]).
- GNAI3 group activates KCNJ3.
- GNAI3 group inhibits ADCY1 group (ADCY1, ADCY2, ADCY3, ADCY4, ADCY5, ADCY6, ADCY7, ADCY8, ADCY9) and CACNA1A.
- ADCY1 group activates 3',5'-Cyclic AMP.
- 3',5'-Cyclic AMP activates PRKACB/PRKACA.
- KCNJ3 inhibits CACNA1A.
- LZTS3 binds SHANK3/SHANK1/SHANK2.
- SHANK3/SHANK1/SHANK2 binds HOMER3/HOMER2/HOMER1.
- HOMER3/HOMER2/HOMER1 binds HOMER3/HOMER2/HOMER1.
- HOMER3/HOMER2/HOMER1 binds GRM1/GRM5.
- GRM1/GRM5 activates GRIN1 group (GRIN1, GRIN2A, GRIN2B, GRIN2C, GRIN2D, GRIN3A, GRIN3B), TRPC1, 119232758 [GNAQ] and 119236959 [GNAS]/119236970 [GNAS].
- GRM1/GRM5 binds HOMER3/HOMER2/HOMER1.
- GRM1/GRM5 binds NCDN.
- GRIN1 group binds DLG4.
- DLG4 binds DLGAP1.
- DLGAP1 binds SHANK3/SHANK1/SHANK2.
- 119236959 [GNAS]/119236970 [GNAS] activates ADCY1 group.
- ADCY1 group activates L-Glutamine.
- L-Glutamine activates PRKACB/PRKACA.
- 119232758 [GNAQ] activates PLCB4 group (PLCB4, PLCB1, PLCB2, PLCB3).
- PLCB4 group activates D-myo-Inositol 1,4,5-trisphosphate and Diacylglycerol.
- Diacylglycerol activates PRKCA/PRKCB/PRKCG.
- PRKCA/PRKCB/PRKCG activates PLA2G4D group (PLA2G4D, PLA2G4F, PLA2G4B, PLA2G4E, PLA2G4A), PLD2/PLD1 and MAPK1/MAPK3.
- D-myo-Inositol 1,4,5-trisphosphate activates ITPR1/ITPR2/ITPR3.
- HOMER3/HOMER2/HOMER1 binds ITPR1/ITPR2/ITPR3.
- PPP3CC group (PPP3CC, PPP3CB, PPP3CA, PPP3R2, PPP3R1) activates GRM1/GRM5.
- L-Glutamate activates GRM5, GRM3, GRM4/GRM8, GRM2/GRM3, GRIK1 group (GRIK1, GRIK2, GRIK3, GRIK4, GRIK5), GRIA1 group (GRIA1, GRIA2, GRIA3, GRIA4), GRIN1 group, GRM1/GRM5, GRM4/GRM6 and GRM7/GRM8.
- GRM2/GRM3 activates GNAI3 group and GRK3/GRK2.
- GRM4/GRM8 activates GNAI3 group.
- GRM2/GRM3 activates GNAI1 group (GNAI3, GNAI1, GNAI2, GNAO1).
- GNAI1 group inhibits ADCY1 group.
- GRM7/GRM8 activates GNAI1 group.
- GRM4/GRM6 activates GNAI1 group.
- Calcium cation activates PRKCA/PRKCB/PRKCG.

[Genes]
- GRK3 (119244788): beta-adrenergic receptor kinase 2 isoform X2 [K00910; EC 2.7.11.15]
- GRK2 (119249919): beta-adrenergic receptor kinase 1 isoform X1 [K00910; EC 2.7.11.15]
- PLD2 (119231104): phospholipase D2 isoform X1 [K01115; EC 3.1.4.4]
- PLD1 (119257286): phospholipase D1 isoform X1 [K01115; EC 3.1.4.4]
- GLS2 (119248063): LOW QUALITY PROTEIN: glutaminase liver isoform, mitochondrial [K01425; EC 3.5.1.2]
- GLS (119256040): glutaminase kidney isoform, mitochondrial isoform X1 [K01425; EC 3.5.1.2]
- GLUL (119241208): glutamine synthetase [K01915; EC 6.3.1.2]
- PRKCA (119231758): protein kinase C alpha type [K02677; EC 2.7.11.13]
- CACNA1A (119241018): voltage-dependent P/Q-type calcium channel subunit alpha-1A isoform X2 [K04344]
- PRKACB (119236720): cAMP-dependent protein kinase catalytic subunit beta isoform X2 [K04345; EC 2.7.11.11]
- PRKACA (119241031): cAMP-dependent protein kinase catalytic subunit alpha isoform X1 [K04345; EC 2.7.11.11]
- GNG12 (119236596): guanine nucleotide-binding protein G(I)/G(S)/G(O) subunit gamma-12 [K04347]
- GNG14 (119240995): putative guanine nucleotide-binding protein G(I)/G(S)/G(O) subunit gamma-14 [K04347]
- PPP3CC (119234581): serine/threonine-protein phosphatase 2B catalytic subunit gamma isoform isoform X1 [K04348; EC 3.1.3.16]
- PPP3CB (119234881): serine/threonine-protein phosphatase 2B catalytic subunit beta isoform isoform X1 [K04348; EC 3.1.3.16]
- PPP3CA (119243687): protein phosphatase 3 catalytic subunit alpha [K04348; EC 3.1.3.16]
- MAPK1 (119234388): mitogen-activated protein kinase 1 [K04371; EC 2.7.11.24]
- MAPK3 (119241775): LOW QUALITY PROTEIN: mitogen-activated protein kinase 3 [K04371; EC 2.7.11.24]
- GNAO1 (119249230): guanine nucleotide-binding protein G(o) subunit alpha isoform X1 [K04534]
- GNB1 (119235240): guanine nucleotide-binding protein G(I)/G(S)/G(T) subunit beta-1 [K04536]
- GNB2 (119241578): guanine nucleotide-binding protein G(I)/G(S)/G(T) subunit beta-2 [K04537]
- GNB4 (119257308): guanine nucleotide-binding protein subunit beta-4 [K04538]
- GNB5 (119238634): guanine nucleotide-binding protein subunit beta-5 isoform X1 [K04539]
- GNG3 (119250114): guanine nucleotide-binding protein G(I)/G(S)/G(O) subunit gamma-3 [K04540]
- GNG4 (119245241): guanine nucleotide-binding protein G(I)/G(S)/G(O) subunit gamma-4 [K04541]
- GNG5 (119236993): guanine nucleotide-binding protein G(I)/G(S)/G(O) subunit gamma-5 [K04542]
- GNG7 (119240544): guanine nucleotide-binding protein G(I)/G(S)/G(O) subunit gamma-7 [K04543]
- GNG8 (119250456): guanine nucleotide-binding protein G(I)/G(S)/G(O) subunit gamma-8 isoform X1 [K04544]
- GNG10 (119230380): guanine nucleotide-binding protein G(I)/G(S)/G(O) subunit gamma-10 [K04545]
- 119238256: guanine nucleotide-binding protein G(I)/G(S)/G(O) subunit gamma-10-like [K04545]
- GNG11 (119242272): guanine nucleotide-binding protein G(I)/G(S)/G(O) subunit gamma-11 [K04546]
- GNGT1 (119242246): guanine nucleotide-binding protein G(T) subunit gamma-T1 isoform X2 [K04548]
- GNGT2 (119231337): guanine nucleotide-binding protein G(I)/G(S)/G(O) subunit gamma-T2 [K04549]
- GRM1 (119252954): metabotropic glutamate receptor 1 [K04603]
- GRM5 (119254713): LOW QUALITY PROTEIN: metabotropic glutamate receptor 5 [K04604]
- GRM2 (119260857): metabotropic glutamate receptor 2 [K04605]
- GRM3 (119244771): metabotropic glutamate receptor 3 [K04606]
- GRM4 (119253286): metabotropic glutamate receptor 4 [K04607]
- GRM6 (119235116): metabotropic glutamate receptor 6 [K04608]
- GRM7 (119237543): metabotropic glutamate receptor 7 [K04609]
- GRM8 (119250560): metabotropic glutamate receptor 8 [K04610]
- GNAI3 (119235137): guanine nucleotide-binding protein G(i) subunit alpha-3 [K04630]
- GNAI1 (119244853): guanine nucleotide-binding protein G(i) subunit alpha-1 isoform X1 [K04630]
- GNAI2 (119260497): guanine nucleotide-binding protein G(i) subunit alpha-2 [K04630]
- 119236959: LOW QUALITY PROTEIN: guanine nucleotide-binding protein G(s) subunit alpha isoforms XLas-like [K04632]
- 119236970: neuroendocrine secretory protein 55-like [K04632]
- 119232758: guanine nucleotide-binding protein G(q) subunit alpha [K04634]
- CACNA1C (119247058): voltage-dependent L-type calcium channel subunit alpha-1C isoform X1 [K04850]
- CACNA1D (119237589): voltage-dependent L-type calcium channel subunit alpha-1D isoform X1 [K04851]
- ITPR1 (119255045): inositol 1,4,5-trisphosphate receptor type 1 [K04958]
- ITPR2 (119247621): inositol 1,4,5-trisphosphate receptor type 2 isoform X1 [K04959]
- ITPR3 (119252349): inositol 1,4,5-trisphosphate receptor type 3 isoform X1 [K04960]
- TRPC1 (119257698): short transient receptor potential channel 1 isoform X1 [K04964]
- KCNJ3 (119254758): G protein-activated inward rectifier potassium channel 1 isoform X1 [K04997]
- GRIA1 (119237192): glutamate receptor 1 isoform X1 [K05197]
- GRIA2 (119234204): glutamate receptor 2 [K05198]
- GRIA3 (119245922): glutamate receptor 3 isoform X1 [K05199]
- GRIA4 (119240903): glutamate receptor 4 [K05200]
- GRIK1 (119257121): glutamate receptor ionotropic, kainate 1 isoform X1 [K05201]
- GRIK2 (119251493): glutamate receptor ionotropic, kainate 2 isoform X1 [K05202]
- GRIK3 (119236732): glutamate receptor ionotropic, kainate 3 [K05203]
- GRIK4 (119242082): LOW QUALITY PROTEIN: glutamate receptor ionotropic, kainate 4 [K05204]
- GRIK5 (119249374): LOW QUALITY PROTEIN: glutamate receptor ionotropic, kainate 5 [K05205]
- GRIN1 (119230652): glutamate receptor ionotropic, NMDA 1 isoform X2 [K05208]
- GRIN2A (119242364): glutamate receptor ionotropic, NMDA 2A isoform X1 [K05209]
- GRIN2B (119247687): glutamate receptor ionotropic, NMDA 2B isoform X1 [K05210]
- GRIN2C (119230976): LOW QUALITY PROTEIN: glutamate receptor ionotropic, NMDA 2C [K05211]
- GRIN2D (119249512): LOW QUALITY PROTEIN: glutamate receptor ionotropic, NMDA 2D [K05212]
- GRIN3A (119231202): glutamate receptor ionotropic, NMDA 3A [K05213]
- GRIN3B (119240478): LOW QUALITY PROTEIN: glutamate receptor ionotropic, NMDA 3B [K05214]
- SLC1A1 (119231995): excitatory amino acid transporter 3 isoform X1 [K05612]
- SLC1A2 (119255364): excitatory amino acid transporter 2 [K05613]
- SLC1A3 (119260185): excitatory amino acid transporter 1 isoform X1 [K05614]
- SLC1A6 (119241059): excitatory amino acid transporter 4 isoform X1 [K05617]
- SLC1A7 (119236406): excitatory amino acid transporter 5 [K05618]
- PLCB4 (119232648): 1-phosphatidylinositol 4,5-bisphosphate phosphodiesterase beta-4 [K05858; EC 3.1.4.11]
- PLCB1 (119232657): 1-phosphatidylinositol 4,5-bisphosphate phosphodiesterase beta-1 isoform X6 [K05858; EC 3.1.4.11]
- PLCB2 (119238483): 1-phosphatidylinositol 4,5-bisphosphate phosphodiesterase beta-2 [K05858; EC 3.1.4.11]
- PLCB3 (119250024): 1-phosphatidylinositol 4,5-bisphosphate phosphodiesterase beta-3 [K05858; EC 3.1.4.11]
- PPP3R2 (119231203): calcineurin subunit B type 2 [K06268]
- PPP3R1 (119259019): calcineurin subunit B type 1 isoform X1 [K06268]
- GNB3 (119247771): guanine nucleotide-binding protein G(I)/G(S)/G(T) subunit beta-3 [K07825]
- GNG2 (119239088): guanine nucleotide-binding protein G(I)/G(S)/G(O) subunit gamma-2 [K07826]
- ADCY1 (119231485): adenylate cyclase type 1 isoform X1 [K08041; EC 4.6.1.1]
- ADCY2 (119260631): adenylate cyclase type 2 isoform X1 [K08042; EC 4.6.1.1]
- ADCY3 (119259500): adenylate cyclase type 3 [K08043; EC 4.6.1.1]
- ADCY4 (119238960): adenylate cyclase type 4 isoform X1 [K08044; EC 4.6.1.1]
- ADCY5 (119257456): adenylate cyclase type 5 [K08045; EC 4.6.1.1]
- ADCY6 (119247875): adenylate cyclase type 6 isoform X2 [K08046; EC 4.6.1.1]
- ADCY7 (119249160): adenylate cyclase type 7 [K08047; EC 4.6.1.1]
- ADCY8 (119237825): adenylate cyclase type 8 isoform X1 [K08048; EC 4.6.1.1]
- ADCY9 (119241983): adenylate cyclase type 9 [K08049; EC 4.6.1.1]
- DLG4 (119232658): discs large protein 4 [K11828]
- SLC17A8 (119247390): vesicular glutamate transporter 3 [K12302]
- SLC17A7 (119249577): vesicular glutamate transporter 1 [K12302]
- SLC17A6 (119254553): vesicular glutamate transporter 2 [K12302]
- SLC38A3 (119252906): sodium-coupled neutral amino acid transporter 3 [K13576]
- SLC38A2 (119247565): sodium-coupled neutral amino acid symporter 2 [K14207]
- SLC38A1 (119247566): sodium-coupled neutral amino acid symporter 1 [K14990]
- DLGAP1 (119243173): discs, large-associated protein 1 [K15008]
- SHANK3 (119247126): SH3 and multiple ankyrin repeat domains protein [K15009]
- SHANK1 (119249609): SH3 and multiple ankyrin repeat domains protein [K15009]
- SHANK2 (119249869): SH3 and multiple ankyrin repeat domains protein [K15009]
- HOMER3 (119241141): homer [K15010]
- HOMER2 (119244256): homer [K15010]
- HOMER1 (119261412): homer [K15010]
- PLA2G4D (119237913): cytosolic phospholipase A2 delta [K16342; EC 3.1.1.4]
- PLA2G4F (119237914): cytosolic phospholipase A2 zeta [K16342; EC 3.1.1.4]
- PLA2G4B (119238524): cytosolic phospholipase A2 beta isoform X1 [K16342; EC 3.1.1.4]
- PLA2G4E (119239548): cytosolic phospholipase A2 epsilon [K16342; EC 3.1.1.4]
- PLA2G4A (119241195): cytosolic phospholipase A2 [K16342; EC 3.1.1.4]
- PRKCB (119241818): protein kinase C beta type isoform X2 [K19662; EC 2.7.11.13]
- PRKCG (119249714): protein kinase C gamma type [K19663; EC 2.7.11.13]
- LZTS3 (119235095): leucine zipper putative tumor suppressor 3 [K26472]
- NCDN (119236117): neurochondrin [K27819]
